A KEGG organism pathway
Organism: Vibrio tapetis subsp. tapetis (Prokaryotes > Bacteria > other Gammaproteobacteria > Vibrio)
Genes are placed on KEGG's reference pathway by orthology. The organism may not use every step.

## Reaction sequence 1
1) L-Aspartate => Iminoaspartate. L-Aspartate + Oxygen <=> Iminoaspartate + Hydrogen peroxide (R00481, EC 1.4.3.16). Catalysed by L-aspartate oxidase: nadB (A0067).
2) Iminoaspartate => Quinolinate. Quinolinate + 2 H2O + Orthophosphate <=> Iminoaspartate + Glycerone phosphate (R04292, EC 2.5.1.72). Catalysed by quinolinate synthase: nadA (A1007).
3) Quinolinate => Nicotinate D-ribonucleotide. Nicotinate D-ribonucleotide + Diphosphate + CO2 <=> Quinolinate + 5-Phospho-alpha-D-ribose 1-diphosphate (R03348, EC 2.4.2.19). Catalysed by nicotinate-nucleotide pyrophosphorylase (carboxylating): nadC (A0254).
4) Nicotinate D-ribonucleotide <=> Deamino-NAD+. ATP + Nicotinate D-ribonucleotide <=> Diphosphate + Deamino-NAD+ (R03005, EC 2.7.7.18). Catalysed by nicotinate-nucleotide adenylyltransferase: B1575.
5) Deamino-NAD+ => NAD+. ATP + Deamino-NAD+ + Ammonia <=> AMP + Diphosphate + NAD+ (R00189, EC 6.3.1.5). Catalysed by NAD+ synthase: nadE (B1574).

## Further reactions
Succinate semialdehyde => Succinate. Succinate semialdehyde + NAD+ + H2O <=> Succinate + NADH + H+ (R00713, EC 1.2.1.16). Catalysed by succinate-semialdehyde dehydrogenase / glutarate-semialdehyde dehydrogenase: gabD (A3369).
Succinate semialdehyde => Succinate. Succinate semialdehyde + NADP+ + H2O <=> Succinate + NADPH + H+ (R00714, EC 1.2.1.16, 1.2.1.79). Catalysed by succinate-semialdehyde dehydrogenase / glutarate-semialdehyde dehydrogenase: gabD.
Nicotinate D-ribonucleotide => Nicotinate D-ribonucleoside. Nicotinate D-ribonucleotide + H2O <=> Nicotinate D-ribonucleoside + Orthophosphate (R03346, EC 3.1.3.5). Catalysed by 5'-nucleotidase: B1751; 5'/3'-nucleotidase: surE (A0089); 5'-nucleotidase / UDP-sugar diphosphatase: ushA (A1405).
Nicotinate D-ribonucleoside <=> Nicotinate. Nicotinate D-ribonucleoside + Orthophosphate <=> Nicotinate + alpha-D-Ribose 1-phosphate + H+ (R02295, EC 2.4.2.1). Catalysed by purine-nucleoside phosphorylase: deoD (A1558), deoD (B0919).
Deamino-NAD+ => Nicotinate D-ribonucleotide. Deamino-NAD+ + H2O <=> AMP + Nicotinate D-ribonucleotide (R03004, EC 3.6.1.22, 3.6.1.9). Catalysed by NAD+ diphosphatase: nudC (A2917); nucleoside triphosphate diphosphatase: mazG (A0082).
NAD+ => Nicotinamide D-ribonucleotide. NAD+ + H2O <=> AMP + Nicotinamide D-ribonucleotide (R00103, EC 3.6.1.22, 3.6.1.9). Catalysed by NAD+ diphosphatase: nudC; nucleoside triphosphate diphosphatase: mazG.
Nicotinamide D-ribonucleotide <=> NAD+. ATP + Nicotinamide D-ribonucleotide <=> Diphosphate + NAD+ (R00137, EC 2.7.7.18). Catalysed by nicotinate-nucleotide adenylyltransferase: B1575.
NAD+ => NADP+. ATP + NAD+ <=> ADP + NADP+ (R00104, EC 2.7.1.23). Catalysed by NAD+ kinase: yfjB (A2423).
NAD+ <=> NADP+. NADPH + NAD+ <=> NADP+ + NADH (R00112, EC 1.6.1.1). Catalysed by NAD(P) transhydrogenase: sthA (A3435).
NAD+ => Nicotinamide. NAD+ + Histone N6-acetyl-L-lysine + H2O <=> Nicotinamide + Histone-L-lysine + O-Acetyl-ADP-ribose + H+ (R10633, EC 2.3.1.286). Catalysed by NAD-dependent protein deacetylase/lipoamidase: cobB (A0670).
NAD+ => Nicotinamide. NAD+ + Protein N6-acetyl-L-lysine + H2O <=> Nicotinamide + Protein lysine + O-Acetyl-ADP-ribose + H+ (R10634, EC 2.3.1.286). Catalysed by NAD-dependent protein deacetylase/lipoamidase: cobB.
NAD+ <=> NADP+. NADPH + NAD+ + H+ <=> NADP+ + NADH + H+ (R13176, EC 7.1.1.1). Catalysed by proton-translocating NAD(P)+ transhydrogenase subunit alpha: pntA (B1716); proton-translocating NAD(P)+ transhydrogenase subunit beta: pntB (B1715).
Nicotinamide D-ribonucleotide => Nicotinate D-ribonucleotide. Nicotinamide D-ribonucleotide + H2O <=> Nicotinate D-ribonucleotide + Ammonia (R02322, EC 3.5.1.42). Catalysed by nicotinamide-nucleotide amidase: ygaD (A0094).
Nicotinamide D-ribonucleotide => Nicotinamide-beta-riboside. Nicotinamide D-ribonucleotide + H2O <=> Nicotinamide-beta-riboside + Orthophosphate (R02323, EC 3.1.3.5). Catalysed by 5'-nucleotidase: B1751; 5'/3'-nucleotidase: surE; 5'-nucleotidase / UDP-sugar diphosphatase: ushA.
Nicotinamide-beta-riboside <=> Nicotinamide. Nicotinamide-beta-riboside + Orthophosphate <=> Nicotinamide + alpha-D-Ribose 1-phosphate (R02294, EC 2.4.2.1). Catalysed by purine-nucleoside phosphorylase: deoD.

This pathway is Nicotinate and nicotinamide metabolism - Vibrio tapetis subsp. tapetis.
KEGG pathway vta00760
Class: Metabolism > Metabolism of cofactors and vitamins

## Modules complete in this genome
NAD biosynthesis, aspartate => quinolinate => NAD (M00115)
